Gluconeogenesis in Vidua macroura

Class: Carbohydrate biosynthesis. Proteins placed by automatic annotation (unreviewed entries).

Member: phosphoenolpyruvate carboxykinase (GTP) (EC 4.1.1.32). Genes: Pck1 (VIDMAC_R11933, A0A852EF09)
  oxaloacetate + GTP = phosphoenolpyruvate + GDP + CO2 [RHEA:10388]
  L-seryl-[protein] + GTP = O-phospho-L-seryl-[protein] + GDP + H(+) [RHEA:64020]
Member: fructose-bisphosphatase (EC 3.1.3.11). Genes: Fbp1 (VIDMAC_R13674, A0A852EB61)
  beta-D-fructose 1,6-bisphosphate + H2O = beta-D-fructose 6-phosphate + phosphate [RHEA:11064]
Member: glucose-6-phosphatase (EC 3.1.3.9). Genes: G6pc2 (VIDMAC_R09116, A0A852EQN3), G6pc (VIDMAC_R05797, A0A852ERN5)
  D-glucose 6-phosphate + H2O = D-glucose + phosphate [RHEA:16689]
Member: triose-phosphate isomerase (EC 5.3.1.1); methylglyoxal synthase (EC 4.2.3.3). Genes: Tpi1 (VIDMAC_R00102, A0A852E2X3)
  D-glyceraldehyde 3-phosphate = dihydroxyacetone phosphate [RHEA:18585]
  dihydroxyacetone phosphate = methylglyoxal + phosphate [RHEA:17937]
